MapMan bin: RNA processing > mRNA modification > Cleavage and Polyadenylation Specificity Factor (CPSF) complex > component *(Fip1)
Species: Solanum tuberosum
Database: MapMan bin assignment (Mercator4 v7, UniTato)
Identifier: 15.4.3.6
Parent bin: RNA processing > mRNA modification > Cleavage and Polyadenylation Specificity Factor (CPSF) complex

Genes assigned to this bin (1):
- Soltu.DM.07G000400
